Organism: Phyllostachys heterocycla
Source: PlantRegMap (part 3 of 3)
Method: promoter scan with the factor's binding motif, no further support

Genes with the motif in their promoter, continued:
PH01000124G0140, PH01001795G0370, PH01000715G0030, PH01000840G0290, PH01000262G0060, PH01000773G0320, PH01001957G0040, PH01002084G0220, PH01000145G0060, PH01001199G0110, PH01004953G0100, PH01004818G0100, PH01000853G0110, PH01003978G0080, PH01001080G0510, PH01001239G0590, PH01004552G0110, PH01000027G0820, PH01000491G0570, PH01000294G0700, PH01003235G0090, PH01000180G0600, PH01025784G0010, PH01000104G0640, PH01001355G0380,
PH01003964G0140, PH01001124G0420, PH01000303G1080, PH01001709G0280, PH01000778G0430, PH01000043G0510, PH01003146G0190, PH01000132G0180, PH01000366G0210, PH01000322G1080, PH01003299G0150, PH01000626G0620, PH01001570G0270, PH01000433G0310, PH01000327G0660, PH01000019G1370, PH01001046G0420, PH01000365G0420, PH01003433G0040, PH01001370G0350, PH01003968G0120, PH01000943G0140, PH01003645G0140, PH01000099G0600, PH01000099G0140,
PH01001521G0040, PH01001237G0100, PH01000489G0110, PH01000218G1040, PH01000031G0910, PH01001490G0470, PH01000016G1580, PH01000002G3290, PH01000512G0150, PH01000005G2210, PH01001474G0360, PH01002033G0160, PH01001007G0440, PH01000165G0970, PH01000204G1120, PH01000493G0770, PH01003372G0050, PH01000427G0740, PH01000771G0310, PH01001120G0600, PH01000268G0210, PH01001064G0620, PH01000926G0380, PH01002490G0270, PH01000217G0090,
PH01003184G0070, PH01000612G0410, PH01000281G0480, PH01000363G0450, PH01000945G0130, PH01001418G0060, PH01000976G0450, PH01000264G0510, PH01000139G0610, PH01001425G0020, PH01000255G0410, PH01001996G0080, PH01001213G0120, PH01005082G0020, PH01002168G0020, PH01001578G0450, PH01000632G0360, PH01000511G0210, PH01001914G0250, PH01003034G0090, PH01002612G0130, PH01000203G1150, PH01000739G0600, PH01000444G0090, PH01000071G0370,
PH01004512G0070, PH01005591G0040, PH01000407G0070, PH01000751G0390, PH01003318G0230, PH01003376G0120, PH01000072G0630, PH01000006G1670, PH01000068G1690, PH01000352G0100, PH01001133G0100, PH01001016G0150, PH01008064G0030, PH01001674G0260, PH01000857G0540, PH01000274G0500, PH01003332G0200, PH01000031G1260, PH01000656G0610, PH01000382G0110, PH01000783G0750, PH01000770G0160, PH01000058G1580, PH01000665G0440, PH01003159G0100,
PH01000502G0110, PH01001641G0200, PH01003771G0070, PH01001655G0060, PH01000060G1580, PH01000313G0530, PH01004096G0010, PH01002350G0220, PH01001222G0340, PH01000551G0750, PH01000684G0580, PH01003704G0280, PH01001655G0500, PH01000896G0310, PH01001223G0360, PH01001428G0090, PH01000231G0020, PH01000877G0110, PH01000004G2930, PH01001860G0210, PH01000508G0070, PH01002353G0050, PH01002221G0070, PH01003069G0220, PH01000200G0520,
PH01000652G0230, PH01001580G0080, PH01004610G0130, PH01000853G0020, PH01000070G1160, PH01003619G0110, PH01000367G0860, PH01000536G0080, PH01002061G0240, PH01002160G0190, PH01000535G0510, PH01001214G0510, PH01004152G0030, PH01000314G0430, PH01002965G0050, PH01002076G0230, PH01000379G0890, PH01000066G1950, PH01001818G0080, PH01000042G2010, PH01014169G0010, PH01000083G0050, PH01000721G0500, PH01002772G0250, PH01001251G0170,
PH01000140G0530, PH01001641G0270, PH01000000G4700, PH01002564G0070, PH01003144G0060, PH01000217G0720, PH01000464G0700, PH01002584G0230, PH01000000G5430, PH01000835G0590, PH01000552G0430, PH01001857G0140, PH01001855G0080, PH01002540G0270, PH01000005G3710, PH01001055G0530, PH01002755G0220, PH01001470G0190, PH01003083G0080, PH01000269G0370, PH01000815G0250, PH01000423G0840, PH01000616G0330, PH01001302G0370, PH01000009G0060,
PH01000144G1380, PH01001490G0320, PH01000140G0540, PH01000433G0930, PH01000371G0800, PH01000444G0380, PH01001236G0210, PH01000880G0030, PH01000011G1470, PH01000964G0430, PH01002649G0190, PH01000417G1130, PH01001069G0370, PH01000430G0600, PH01000060G1670, PH01000438G0120, PH01000397G0760, PH01001075G0100, PH01000122G0570, PH01003021G0060, PH01003283G0140, PH01000346G0070, PH01000498G0410, PH01001853G0340, PH01001575G0220,
PH01002454G0130, PH01003547G0120, PH01000050G1460, PH01000383G0900, PH01001933G0030, PH01000794G0500, PH01001340G0360, PH01000918G0490, PH01004829G0010, PH01004533G0060, PH01003109G0100, PH01004202G0070, PH01000024G1270, PH01002429G0310, PH01003810G0040, PH01001814G0430, PH01000139G0150, PH01000626G0240, PH01000740G0570, PH01001539G0130, PH01004358G0030, PH01000093G1760, PH01000343G0160, PH01003368G0060, PH01000635G0370,
PH01002447G0110, PH01000049G2290, PH01003491G0180, PH01000399G0290, PH01002236G0110, PH01000287G0950, PH01000246G0850, PH01000191G0800, PH01003162G0080, PH01028258G0010, PH01002727G0030, PH01001513G0210, PH01000826G0010, PH01000120G1060, PH01002136G0280, PH01000605G0330, PH01002611G0200, PH01001585G0430, PH01004673G0060, PH01000814G0640, PH01000047G1190, PH01001028G0610, PH01000156G0850, PH01002311G0190, PH01001683G0080,
PH01000091G1730, PH01014517G0010, PH01001174G0330, PH01001187G0110, PH01000445G0400, PH01000155G0570, PH01000303G0990, PH01000225G1040, PH01000736G0120, PH01000964G0240, PH01000556G0620, PH01000252G0500, PH01001914G0090, PH01000668G0350, PH01000839G0280, PH01002585G0060, PH01000724G0040, PH01004583G0120, PH01000338G0780, PH01001619G0310, PH01000243G1380, PH01001038G0550, PH01005160G0040, PH01002028G0020, PH01001681G0150,
PH01001127G0020, PH01000006G3040, PH01000228G0820, PH01005491G0060, PH01000778G0550, PH01000844G0600, PH01001170G0270, PH01001672G0300, PH01000148G1100, PH01000003G2730, PH01000982G0350, PH01000357G0990, PH01001350G0010, PH01001063G0110, PH01000255G0050, PH01000845G0230, PH01002880G0220, PH01000271G0960, PH01001658G0410, PH01000042G1600, PH01000638G0270, PH01000314G0700, PH01001650G0140, PH01000582G0630, PH01000112G0590,
PH01000216G0820, PH01000040G1360, PH01000417G0880, PH01000064G0280, PH01002680G0160, PH01000198G0780, PH01000374G0680, PH01000478G0680, PH01000174G0320, PH01001509G0320, PH01000841G0210, PH01003289G0040, PH01000032G2690, PH01001710G0310, PH01005130G0040, PH01000815G0220, PH01003134G0010, PH01006816G0010, PH01000717G0030, PH01000076G0790, PH01000373G0860, PH01001300G0350, PH01000000G0330, PH01004098G0130, PH01002036G0290,
PH01001835G0300, PH01002186G0050, PH01000315G0480, PH01000562G0630, PH01000277G1020, PH01002274G0070, PH01000919G0300, PH01000706G0340, PH01000980G0570, PH01000440G1000, PH01001739G0180, PH01003333G0050, PH01000515G0660, PH01000253G0210, PH01000818G0140, PH01000042G1970, PH01000511G0750, PH01000030G1340, PH01000447G0830, PH01000537G0870, PH01000210G0760, PH01001008G0300, PH01002681G0040, PH01002026G0020, PH01000985G0130,
PH01000152G0980, PH01000046G1670, PH01001411G0320, PH01000373G0290, PH01001140G0590, PH01001221G0280, PH01006279G0060, PH01000356G1130, PH01000106G1290, PH01000020G1570, PH01000045G1410, PH01000832G0670, PH01000299G0480, PH01000483G0380, PH01003485G0050, PH01001846G0290, PH01002203G0260, PH01001286G0160, PH01000000G2200, PH01000028G0810, PH01000326G0320, PH01000045G1690, PH01001500G0150, PH01000666G0700, PH01002838G0010,
PH01001432G0380, PH01000244G0630, PH01000437G0700, PH01000969G0480, PH01000034G0340, PH01000467G0160, PH01000047G0820, PH01003264G0010, PH01000569G0190, PH01004524G0030, PH01006391G0040, PH01000748G0450, PH01001837G0230, PH01000429G0160, PH01000616G0160, PH01000302G0080, PH01005285G0080, PH01001411G0110, PH01000056G0380, PH01001756G0320, PH01000027G2140, PH01001928G0140, PH01001784G0340, PH01001536G0420, PH01000846G0010,
PH01000227G0530, PH01002683G0200, PH01001776G0230, PH01003565G0070, PH01001258G0440, PH01002482G0220, PH01000180G0990, PH01002649G0130, PH01001873G0040, PH01001294G0310, PH01002251G0250, PH01000510G0120, PH01000302G0960, PH01002310G0190, PH01000036G2040, PH01001546G0150, PH01006543G0040, PH01000255G0920, PH01000713G0320, PH01000002G1400, PH01002369G0100, PH01001360G0270, PH01000007G3680, PH01003317G0020, PH01000229G0300,
PH01000078G0210, PH01000219G0350, PH01000054G1690, PH01004868G0060, PH01000024G0400, PH01005166G0070, PH01001388G0160, PH01002165G0030, PH01005573G0040, PH01000426G0920, PH01000773G0250, PH01000267G0590, PH01005300G0060, PH01000074G1000, PH01000019G1410, PH01000366G0610, PH01000287G0620, PH01002075G0060, PH01002230G0130, PH01001907G0370, PH01001894G0020, PH01001720G0150, PH01001947G0070, PH01000205G0250, PH01002434G0010,
PH01000387G0730, PH01001131G0150, PH01002711G0300, PH01000332G1180, PH01001902G0090, PH01000834G0490, PH01001034G0040, PH01000438G0320, PH01000455G0090, PH01001153G0580, PH01000004G2830, PH01000513G0600, PH01002245G0200, PH01000254G0610, PH01000732G0570, PH01002242G0280, PH01002766G0170, PH01000625G0660, PH01001569G0140, PH01000066G0520, PH01001914G0350, PH01002122G0040, PH01001310G0310, PH01000436G0200, PH01000083G1190,
PH01000622G0770, PH01000622G0410, PH01002597G0200, PH01000171G0650, PH01000185G0880, PH01004710G0110, PH01004889G0040, PH01000087G1430, PH01000969G0090, PH01000342G0690, PH01002934G0100, PH01000306G1290, PH01003849G0120, PH01002246G0310, PH01001331G0510, PH01000459G0330, PH01002111G0170, PH01000969G0640, PH01000343G0330, PH01003499G0090, PH01001245G0180, PH01001409G0080, PH01275078G0010, PH01001068G0380, PH01002131G0120,
PH01001210G0100, PH01001976G0320, PH01000879G0230, PH01000203G0700, PH01001370G0050, PH01000267G0950, PH01000090G1280, PH01001406G0410, PH01000189G0560, PH01000051G0230, PH01000278G0350, PH01000918G0580, PH01001429G0040, PH01003001G0170, PH01000044G0420, PH01000405G0640, PH01000083G1270, PH01001884G0340, PH01000410G0480, PH01002367G0110, PH01005351G0030, PH01001785G0400, PH01001001G0050, PH01003000G0130, PH01156540G0010,
PH01000110G0110, PH01000002G2800, PH01000503G0190, PH01010078G0020, PH01000034G0990, PH01003247G0040, PH01002507G0180, PH01002250G0250, PH01001760G0260, PH01000316G0940, PH01001671G0240, PH01000366G0980, PH01001443G0080, PH01001066G0170, PH01000441G0580, PH01000289G0910, PH01000595G0510, PH01003236G0170, PH01000294G0320, PH01000542G0710, PH01000052G1530, PH01001504G0170, PH01001224G0340, PH01000001G2570, PH01000668G0100,
PH01000005G1220, PH01000899G0140, PH01000904G0460, PH01002045G0110, PH01000093G0680, PH01000673G0190, PH01000890G0830, PH01001339G0410, PH01001603G0200, PH01000000G2740, PH01003558G0150, PH01000280G0290, PH01000214G0940, PH01000278G0590, PH01000104G1330, PH01000262G0230, PH01001516G0170, PH01002631G0130, PH01001367G0280, PH01000393G0060, PH01003268G0240, PH01001798G0020, PH01001494G0320, PH01001405G0090, PH01000342G0580,
PH01000064G1120, PH01003325G0100, PH01000225G1050, PH01001196G0210, PH01000018G2350, PH01000075G0900, PH01001063G0320, PH01000076G0800, PH01001835G0310, PH01002446G0190, PH01000451G0710, PH01000818G0750, PH01001522G0190, PH01004038G0030, PH01003542G0170, PH01000974G0600, PH01002550G0300, PH01002603G0250, PH01000214G1060, PH01004780G0020, PH01047707G0010, PH01000160G0460, PH01000105G0910, PH01000129G1000, PH01004986G0080,
PH01000063G1710, PH01000078G0520, PH01003191G0130, PH01002199G0150, PH01000570G0480, PH01001141G0110, PH01002405G0230, PH01005993G0020, PH01001797G0410, PH01027137G0010, PH01006790G0030, PH01001944G0100, PH01000535G0180, PH01001528G0240, PH01000170G0490, PH01000769G0620, PH01000715G0200, PH01002699G0150, PH01000299G1040, PH01004355G0080, PH01005499G0080, PH01000640G0730, PH01000087G1010, PH01000163G0880, PH01000221G0460,
PH01000766G0020, PH01001797G0320, PH01000064G2010, PH01000300G0110, PH01004293G0020, PH01004395G0020, PH01000668G0880, PH01000040G0430, PH01000110G0940, PH01000356G0030, PH01000428G0920, PH01000229G1190, PH01001474G0160, PH01002166G0130, PH01003092G0200, PH01002535G0030, PH01000162G0820, PH01000844G0150, PH01000000G2700, PH01006257G0040, PH01000922G0240, PH01004200G0130, PH01001473G0390, PH01001661G0430, PH01000050G0080,
PH01000401G0630, PH01001770G0210, PH01002121G0290, PH01003084G0110, PH01000051G1920, PH01001075G0390, PH01001458G0380, PH01000021G0050, PH01000413G0700, PH01000118G1630, PH01001848G0380, PH01000763G0270, PH01002691G0060, PH01000280G1410, PH01002316G0220, PH01000280G0620, PH01000018G2450, PH01000659G0190, PH01001827G0220, PH01000619G0010, PH01000887G0060, PH01001416G0180, PH01000109G1100, PH01002763G0020, PH01000036G1180,
PH01002403G0250, PH01000892G0410, PH01000932G0310, PH01002823G0080, PH01000261G1080, PH01000232G0190, PH01001618G0280, PH01002938G0160, PH01000304G0760, PH01001042G0210, PH01000328G0500, PH01001412G0020, PH01000133G1360, PH01000003G1890, PH01004186G0110, PH01003711G0200, PH01000915G0690, PH01001236G0270, PH01002789G0040, PH01000045G0970, PH01000663G0690, PH01000471G0120, PH01000740G0230, PH01001147G0240, PH01001074G0030,
PH01000122G1450, PH01001983G0140, PH01000246G1010, PH01000548G0730, PH01001129G0320, PH01001646G0080, PH01000583G0620, PH01002645G0070, PH01003599G0120, PH01000605G0240, PH01007057G0030, PH01001274G0460, PH01003124G0210, PH01002911G0040, PH01001757G0230, PH01001367G0130, PH01000692G0710, PH01000054G0310, PH01001879G0280, PH01000064G1360, PH01000526G0380, PH01001662G0160, PH01000025G1170, PH01000260G0890, PH01002567G0120,
PH01000466G0450, PH01001620G0350, PH01005144G0080, PH01000065G0660, PH01000355G0970, PH01000433G0340, PH01004866G0070, PH01000435G0460, PH01000681G0300, PH01000044G1810, PH01000243G0760, PH01005983G0020, PH01000535G0790, PH01000066G0590, PH01002008G0310, PH01000477G0740, PH01001884G0090, PH01000672G0760, PH01001370G0510, PH01002189G0080, PH01000293G0600, PH01004615G0060, PH01001756G0090, PH01000332G0950, PH01004130G0110,
PH01000560G0780, PH01000050G1200, PH01001025G0280, PH01001488G0310, PH01000890G0140, PH01001628G0230, PH01000364G0750, PH01000032G1630, PH01000155G0900, PH01000121G0020, PH01000276G0820, PH01000015G2120, PH01002809G0270, PH01001554G0110, PH01003233G0110, PH01000288G0570, PH01002561G0170, PH01004001G0150, PH01000642G0660, PH01001244G0310, PH01000003G0200, PH01005724G0120, PH01000124G0260, PH01000509G0870, PH01000390G0610,
PH01004010G0120, PH01000728G0080, PH01000491G0460, PH01000123G0310, PH01002076G0340, PH01001461G0400, PH01001865G0040, PH01000527G0930, PH01001378G0360, PH01000517G0660, PH01003574G0070, PH01004325G0050, PH01000773G0410, PH01001091G0290, PH01000176G1170, PH01001621G0310, PH01000130G1160, PH01000002G2090, PH01003446G0180, PH01000001G0710, PH01000192G1330, PH01002369G0120, PH01000915G0450, PH01000007G1740, PH01000264G0610,
PH01002113G0130, PH01001135G0150, PH01000227G0340, PH01000050G1020, PH01003190G0090, PH01002672G0120, PH01000178G0580, PH01002645G0160, PH01000664G0200, PH01002962G0020, PH01000252G1130, PH01001066G0390, PH01003351G0060, PH01000055G1350, PH01000150G0030, PH01002038G0040, PH01000523G0560, PH01003679G0080, PH01001803G0260, PH01000257G0520, PH01002499G0240, PH01000553G0460, PH01003008G0180, PH01001990G0050, PH01001006G0380,
PH01001600G0390, PH01001102G0540, PH01000281G0080, PH01000008G1440, PH01000357G0190, PH01002367G0070, PH01000107G1420, PH01000130G0290, PH01000408G0610, PH01000581G0810, PH01001115G0410, PH01001446G0210, PH01000107G1720, PH01000998G0320, PH01000081G1620, PH01000236G0450, PH01000673G0600, PH01000937G0140, PH01001026G0520, PH01003355G0250, PH01000180G1010, PH01169413G0010, PH01000908G0460, PH01002213G0380, PH01001275G0420,
PH01003350G0020, PH01000788G0220, PH01001987G0170, PH01004769G0130, PH01000818G0740, PH01102274G0010, PH01001009G0490, PH01003277G0140, PH01000746G0660, PH01000357G0230, PH01000797G0820, PH01000045G1600, PH01000640G0680, PH01000737G0660, PH01005763G0020, PH01002419G0380, PH01000325G0510, PH01000497G0250, PH01000796G0390, PH01003023G0010, PH01008653G0010, PH01000248G0850, PH01000040G2100, PH01000622G0210, PH01000218G1420,
PH01000891G0520, PH01000604G0720, PH01000164G0630, PH01000534G0370, PH01000271G0220, PH01000965G0470, PH01000165G1310, PH01000606G0560, PH01001725G0060, PH01000841G0100, PH01006649G0060, PH01000127G0320, PH01000039G0640, PH01003339G0020, PH01000445G0760, PH01000126G1470, PH01001523G0130, PH01000048G0750, PH01000755G0430, PH01002305G0150, PH01007082G0010, PH01000029G2250, PH01001041G0230, PH01001119G0270, PH01001269G0070,
PH01000725G0080, PH01000556G0420, PH01000209G0200, PH01000530G0220, PH01001411G0200, PH01004743G0090, PH01000475G0360, PH01000026G0720, PH01000395G1030, PH01002428G0300, PH01000287G1010, PH01001315G0420, PH01002626G0090, PH01005123G0100, PH01002495G0310, PH01000777G0470, PH01001108G0360, PH01000439G0730, PH01003063G0260, PH01002076G0320, PH01000430G0540, PH01000648G0510, PH01000053G1830, PH01001683G0230, PH01000384G0600,
PH01000751G0500, PH01000145G1150, PH01002488G0340, PH01000117G1050, PH01000619G0130, PH01000675G0350, PH01001935G0150, PH01003625G0080, PH01000622G0670, PH01002546G0230, PH01003523G0190, PH01005362G0110, PH01000466G1030, PH01000733G0030, PH01000319G0720, PH01003401G0090, PH01000113G0550, PH01000942G0270, PH01000298G0850, PH01000388G0600, PH01000581G0780, PH01001683G0170, PH01000122G1780, PH01004328G0020, PH01005282G0030,
PH01000046G1730, PH01003028G0260, PH01000165G1070, PH01001189G0320, PH01000453G0440, PH01000054G0290, PH01000027G2150, PH01001492G0120, PH01002515G0230, PH01003285G0220, PH01000554G0460, PH01003858G0140, PH01001978G0220, PH01001097G0170, PH01001418G0380, PH01002624G0190, PH01001167G0570, PH01000888G0570, PH01000094G0340, PH01001795G0090, PH01000004G1630, PH01001985G0370, PH01000349G1160, PH01000299G0430, PH01000068G1390,
PH01001243G0350, PH01001280G0560, PH01001866G0300, PH01000765G0460, PH01000417G1040, PH01000113G1200, PH01000920G0420, PH01000260G0040, PH01000465G0570, PH01002260G0290, PH01002647G0020, PH01000423G0430, PH01000497G0620, PH01000434G0750, PH01001767G0010, PH01001170G0170, PH01000415G0900, PH01000379G0610, PH01001502G0450, PH01001910G0380, PH01000855G0030, PH01001115G0500, PH01000194G0800, PH01001679G0290, PH01002703G0240,
PH01001247G0400, PH01000652G0180, PH01000401G0110, PH01001826G0100, PH01000021G0320, PH01000040G0880, PH01000740G0630, PH01001658G0270, PH01000019G1700, PH01003365G0040, PH01001239G0640, PH01000170G1350, PH01000165G1080, PH01001631G0530, PH01000421G0650, PH01000309G0540, PH01000680G0160, PH01000720G0630, PH01002568G0190, PH01001579G0460, PH01000008G1540, PH01001153G0180, PH01000010G2810, PH01000705G0760, PH01000581G0400,
PH01000371G0250, PH01000158G1240, PH01000206G0500, PH01002191G0260, PH01000604G0580, PH01000437G1000, PH01000033G0110, PH01000372G0270, PH01006272G0040, PH01001795G0440, PH01000726G0540, PH01004906G0060, PH01002819G0120, PH01000149G0110, PH01000726G0380, PH01000580G0660, PH01001245G0190, PH01003894G0090, PH01001463G0090, PH01002543G0190, PH01002016G0140, PH01000431G0600, PH01005940G0040, PH01003196G0190, PH01000206G0710,
PH01002421G0060, PH01001683G0200, PH01000600G0350, PH01000019G2500, PH01000416G0200, PH01005830G0010, PH01001081G0390, PH01002041G0350, PH01000254G0800, PH01000246G0040, PH01000339G0200, PH01004098G0030, PH01001035G0370, PH01000423G1060, PH01000157G0390, PH01000086G1380, PH01000615G0250, PH01000096G1020, PH01001082G0410, PH01002017G0380, PH01000829G0240, PH01000049G0190, PH01000282G1230, PH01001167G0090, PH01000291G0500,
PH01000064G0620, PH01001024G0060, PH01000400G0520, PH01000855G0040, PH01000659G0130, PH01002782G0030, PH01000153G0740, PH01001075G0530, PH01000311G0390, PH01000107G0400, PH01001884G0080, PH01000799G0140, PH01000448G0580, PH01000862G0270, PH01000046G0060, PH01000276G1310, PH01000408G0250, PH01000008G2420, PH01000734G0710, PH01001272G0140, PH01000030G0390, PH01001516G0240, PH01000540G0860, PH01000005G0290, PH01000073G0920,
PH01000019G2200, PH01000257G0700, PH01001874G0080, PH01001055G0310, PH01000271G0690, PH01001006G0450, PH01000129G0750, PH01000319G0780, PH01000192G0180, PH01000108G0820, PH01002971G0110, PH01000933G0430, PH01002984G0100, PH01001632G0180, PH01000017G0730, PH01002103G0230, PH01000888G0040, PH01006091G0020, PH01001590G0270, PH01000088G1130, PH01000765G0720, PH01181403G0010, PH01000823G0820, PH01001873G0320, PH01000514G0520,
PH01003115G0080, PH01002605G0130, PH01005099G0030, PH01000367G0160, PH01001763G0380, PH01001898G0030, PH01000062G1430, PH01001381G0490, PH01001319G0360, PH01001976G0260, PH01000363G1010, PH01002938G0140, PH01000171G0690, PH01001005G0480, PH01000540G0140, PH01000256G0260, PH01000828G0160, PH01000134G0820, PH01003132G0080, PH01005748G0070, PH01002396G0120, PH01002847G0050, PH01001799G0290, PH01002240G0150, PH01001156G0240,
PH01003422G0170, PH01002509G0060, PH01000651G0160, PH01005019G0010, PH01000655G0500, PH01000329G0990, PH01001866G0100, PH01001333G0350, PH01002314G0300, PH01000433G0870, PH01000068G1650, PH01001375G0450, PH01000695G0540, PH01000026G0130, PH01000102G1210, PH01003150G0010, PH01004090G0060, PH01002656G0030, PH01002571G0200, PH01000690G0750, PH01002861G0210, PH01000527G0500, PH01000032G1250, PH01001870G0450, PH01001762G0060,
PH01000173G0990, PH01000294G0070, PH01000173G1010, PH01000736G0670, PH01001770G0330, PH01000986G0460, PH01000233G0680, PH01000141G0660, PH01002740G0130, PH01001577G0380, PH01001439G0160, PH01000331G1170, PH01000810G0380, PH01001365G0550, PH01000084G0370, PH01000141G0910, PH01004547G0060, PH01000918G0760, PH01001603G0190, PH01003120G0050, PH01004024G0030, PH01001537G0330, PH01003299G0090, PH01000770G0560, PH01000966G0060,
PH01001355G0390, PH01006511G0040, PH01001186G0590, PH01000394G0440, PH01000001G3600, PH01004686G0010, PH01003662G0020, PH01001584G0340, PH01002971G0170, PH01000009G1870, PH01000443G0690, PH01000706G0030, PH01000080G1510, PH01003949G0150, PH01001674G0390, PH01002161G0010, PH01003239G0190, PH01002636G0180, PH01000897G0690, PH01000648G0180, PH01000404G0050, PH01001994G0130, PH01000487G0590, PH01000113G0020, PH01001412G0450,
PH01002677G0090, PH01000075G1710, PH01000337G0750, PH01000626G0430, PH01000585G0710, PH01002045G0040, PH01000466G0340, PH01005560G0070, PH01000011G2110, PH01000814G0500, PH01000044G1890, PH01000915G0610, PH01001750G0250, PH01006417G0040, PH01001085G0160, PH01001170G0370, PH01001041G0100, PH01000271G0680, PH01002447G0330, PH01000033G2130, PH01000608G0850, PH01000055G2040, PH01000087G0770, PH01000437G0630, PH01000289G1030,
PH01000036G0220, PH01000870G0220, PH01001870G0190, PH01000600G0490, PH01001786G0130, PH01003708G0150, PH01002573G0200, PH01000338G0490, PH01000873G0610, PH01000061G1390, PH01001293G0280, PH01001985G0040, PH01000135G0290, PH01000008G0420, PH01000058G0980, PH01005914G0050, PH01001580G0410, PH01004789G0060, PH01004445G0050, PH01000057G1650, PH01000475G0490, PH01001163G0340, PH01003687G0120, PH01001814G0060, PH01000362G0280,
PH01000458G0440, PH01000026G1290, PH01001772G0400, PH01001287G0410, PH01000659G0570, PH01003622G0210, PH01005698G0020, PH01001757G0260, PH01000635G0170, PH01003165G0160, PH01002161G0290, PH01001221G0570, PH01002748G0220, PH01000915G0050, PH01000154G1380, PH01000820G0540, PH01003138G0110, PH01000955G0430, PH01004286G0070, PH01002744G0040, PH01000845G0610, PH01000704G0450, PH01000294G0650, PH01000086G1530, PH01005129G0110,
PH01000310G0660, PH01001233G0470, PH01000026G0730, PH01006822G0010, PH01000097G0400, PH01000272G0400, PH01002041G0120, PH01001260G0430, PH01000883G0620, PH01000025G0370, PH01000134G0560, PH01000121G0290, PH01000761G0690, PH01001954G0300, PH01005664G0010, PH01000705G0720, PH01000502G0910, PH01000783G0370, PH01003349G0010, PH01000360G0870, PH01002214G0290, PH01000938G0140, PH01000404G0240, PH01002506G0250, PH01001246G0580,
PH01000942G0490, PH01004610G0150, PH01000120G1370, PH01000063G0560, PH01002391G0070, PH01000173G1060, PH01003524G0020, PH01002550G0260, PH01000661G0470, PH01000049G0180, PH01000021G0460, PH01000009G1900, PH01000685G0020, PH01000860G0470, PH01000309G0360, PH01000131G0440, PH01000262G0150, PH01000523G0810, PH01000017G2410, PH01000904G0660, PH01002278G0120, PH01000143G1540, PH01000743G0660, PH01000081G1390, PH01000713G0560,
PH01001846G0020, PH01003139G0180, PH01003497G0090, PH01000140G1390, PH01001802G0040, PH01003057G0100, PH01000160G0640, PH01001298G0380, PH01000850G0350, PH01003342G0040, PH01000086G0640, PH01000292G0840, PH01001317G0220

Regulon: PH01001117G0310 targets
